S-adenosyl-L-methionine biosynthesis in Desulfuromonas thiophila

Class: Amino-acid biosynthesis. Proteins placed by automatic annotation (unreviewed entries).

Sub-pathway: S-adenosyl-L-methionine from L-methionine
Step 1 of 1: methionine adenosyltransferase (EC 2.5.1.6). Genes: metK (SAMN05661003_104155, A0A1G7AQI9)
  L-methionine + ATP + H2O = S-adenosyl-L-methionine + phosphate + diphosphate [RHEA:21080]
